Pathway: Alanine, aspartate and glutamate metabolism - Candidatus Liberibacter asiaticus psy62
KEGG pathway las00250
Organism: Candidatus Liberibacter asiaticus psy62 (Prokaryotes > Bacteria > Alphaproteobacteria > Liberibacter)
The steps and any description are KEGG's general ones. This genome's genes are matched to them by orthology.
Class: Metabolism > Amino acid metabolism

Reactions
  L-Glutamate <=> Ammonia + 2-Oxoglutarate. L-Glutamate + NAD+ + H2O <=> 2-Oxoglutarate + Ammonia + NADH + H+ (R00243, EC 1.4.1.2). Catalysed by glutamate dehydrogenase: CLIBASIA_02745.
  L-Glutamate => L-Glutamine. ATP + L-Glutamate + Ammonia <=> ADP + Orthophosphate + L-Glutamine (R00253, EC 6.3.1.2). Catalysed by glutamine synthetase: glnA (CLIBASIA_00340), glnA (CLIBASIA_01950).
  L-Glutamine => Ammonia + L-Glutamate. L-Glutamine + H2O <=> L-Glutamate + Ammonia (R00256, EC 3.5.1.2, 6.3.5.5). Catalysed by glutaminase: glsA (CLIBASIA_00345); carbamoyl-phosphate synthase large subunit: carB (CLIBASIA_01620); carbamoyl-phosphate synthase small subunit: carA (CLIBASIA_01525); phosphoribosylformylglycinamidine synthase subunit PurQ / glutaminase: purQ (CLIBASIA_04360).
  L-Glutamine => Carbamoyl phosphate. 2 ATP + L-Glutamine + HCO3- + H2O <=> 2 ADP + Orthophosphate + L-Glutamate + Carbamoyl phosphate (R00575, EC 6.3.5.5). Catalysed by carbamoyl-phosphate synthase large subunit: carB; carbamoyl-phosphate synthase small subunit: carA.
  L-Glutamine => D-Glucosamine 6-phosphate. L-Glutamine + D-Fructose 6-phosphate <=> L-Glutamate + D-Glucosamine 6-phosphate (R00768, EC 2.6.1.16). Catalysed by glutamine---fructose-6-phosphate transaminase (isomerizing): glmS (CLIBASIA_04210).
  L-Glutamine => 5-Phosphoribosylamine. 5-Phosphoribosylamine + Diphosphate + L-Glutamate <=> L-Glutamine + 5-Phospho-alpha-D-ribose 1-diphosphate + H2O (R01072, EC 2.4.2.14). Catalysed by amidophosphoribosyltransferase: CLIBASIA_01105.
  L-Aspartate <=> Oxaloacetate. L-Aspartate + 2-Oxoglutarate <=> Oxaloacetate + L-Glutamate (R00355, EC 2.6.1.1). Catalysed by aspartate aminotransferase: attA (CLIBASIA_02445).
  L-Aspartate => N6-(1,2-Dicarboxyethyl)-AMP. GTP + IMP + L-Aspartate <=> GDP + Orthophosphate + N6-(1,2-Dicarboxyethyl)-AMP (R01135, EC 6.3.4.4). Catalysed by adenylosuccinate synthase: CLIBASIA_02500.
  N6-(1,2-Dicarboxyethyl)-AMP => Fumarate. N6-(1,2-Dicarboxyethyl)-AMP <=> Fumarate + AMP (R01083, EC 4.3.2.2). Catalysed by adenylosuccinate lyase: purB (CLIBASIA_04375).
  L-Aspartate => N-Carbamoyl-L-aspartate. Carbamoyl phosphate + L-Aspartate <=> Orthophosphate + N-Carbamoyl-L-aspartate (R01397, EC 2.1.3.2). Catalysed by aspartate carbamoyltransferase catalytic subunit: pyrB (CLIBASIA_00925).
  L-Aspartate => N-(L-Arginino)succinate. ATP + L-Citrulline + L-Aspartate <=> AMP + Diphosphate + N-(L-Arginino)succinate (R01954, EC 6.3.4.5). Catalysed by argininosuccinate synthase: argG (CLIBASIA_00595).
  N-(L-Arginino)succinate => Fumarate. N-(L-Arginino)succinate <=> Fumarate + L-Arginine (R01086, EC 4.3.2.1). Catalysed by argininosuccinate lyase: argH (CLIBASIA_01275).
